# Thiamine metabolism - Citrifermentans bemidjiense
KEGG pathway gbm00730
Organism: Citrifermentans bemidjiense (Prokaryotes > Bacteria > Thermodesulfobacteriota > Citrifermentans)
Derived from the reference map by orthology, which does not show that the pathway is active here.
Class: Metabolism > Metabolism of cofactors and vitamins

[Thiamine biosynthesis, prokaryotes, AIR (+ DXP/tyrosine) => TMP/TPP (module M00127, partly present)]
(1) Sulfur-carrier protein => Adenylyl-[sulfur-carrier protein]. Reaction R07459. No gene is listed for this step.
(2) Adenylyl-[sulfur-carrier protein] => Thiocarboxy-[sulfur-carrier protein]. Reaction R07461. No gene is listed for this step.
(3) New starting compound: L-Tyrosine => Iminoglycine. Reaction R10246. No gene is listed for this step.
(4) 1-Deoxy-D-xylulose 5-phosphate + Iminoglycine + Thiocarboxy-[sulfur-carrier protein] => 2-[(2R,5Z)-2-Carboxy-4-methylthiazol-5(2H)-ylidene]ethyl phosphate. 1-Deoxy-D-xylulose 5-phosphate + Iminoglycine + Thiocarboxy-[sulfur-carrier protein] <=> 2-[(2R,5Z)-2-Carboxy-4-methylthiazol-5(2H)-ylidene]ethyl phosphate + Sulfur-carrier protein + 2 H2O (R10247, EC 2.8.1.10). Catalysed by thiazole synthase: thiG (Gbem_0653).
(5) 2-[(2R,5Z)-2-Carboxy-4-methylthiazol-5(2H)-ylidene]ethyl phosphate => 2-(2-Carboxy-4-methylthiazol-5-yl)ethyl phosphate. Reaction R09977. No gene is listed for this step.
(6) New starting compound: Aminoimidazole ribotide => 4-Amino-2-methyl-5-(phosphooxymethyl)pyrimidine. Aminoimidazole ribotide + S-Adenosyl-L-methionine <=> 4-Amino-2-methyl-5-(phosphooxymethyl)pyrimidine + 5'-Deoxyadenosine + L-Methionine + Formate + CO (R03472, EC 4.1.99.17). Catalysed by phosphomethylpyrimidine synthase: thiC-1 (Gbem_3463).
(7) 4-Amino-2-methyl-5-(phosphooxymethyl)pyrimidine => 4-Amino-5-hydroxymethyl-2-methylpyrimidine diphosphate. ATP + 4-Amino-2-methyl-5-(phosphooxymethyl)pyrimidine <=> ADP + 4-Amino-5-hydroxymethyl-2-methylpyrimidine diphosphate (R04509, EC 2.7.4.7). Catalysed by hydroxymethylpyrimidine kinase / phosphomethylpyrimidine kinase / thiamine-phosphate diphosphorylase: thiE_thiD (Gbem_3462).
(8) 4-Amino-5-hydroxymethyl-2-methylpyrimidine diphosphate + 2-(2-Carboxy-4-methylthiazol-5-yl)ethyl phosphate => Thiamin monophosphate. 4-Amino-5-hydroxymethyl-2-methylpyrimidine diphosphate + 2-(2-Carboxy-4-methylthiazol-5-yl)ethyl phosphate <=> Thiamin monophosphate + Diphosphate + CO2 (R10712, EC 2.5.1.3). Catalysed by thiamine-phosphate pyrophosphorylase: tenI (Gbem_0652); hydroxymethylpyrimidine kinase / phosphomethylpyrimidine kinase / thiamine-phosphate diphosphorylase: thiE_thiD.
(9) Thiamin monophosphate => Thiamin diphosphate. ATP + Thiamin monophosphate <=> ADP + Thiamin diphosphate (R00617, EC 2.7.4.16). Catalysed by thiamine-monophosphate kinase: thiL (Gbem_0605).

[Thiamine salvage pathway, HMP/HET => TMP (module M00899, partly present)]
(1) 5-(2-Hydroxyethyl)-4-methylthiazole => 4-Methyl-5-(2-phosphooxyethyl)thiazole. Reaction R04448. No gene is listed for this step.
(2) New starting compound: 4-Amino-5-hydroxymethyl-2-methylpyrimidine => 4-Amino-2-methyl-5-(phosphooxymethyl)pyrimidine. ATP + 4-Amino-5-hydroxymethyl-2-methylpyrimidine <=> ADP + 4-Amino-2-methyl-5-(phosphooxymethyl)pyrimidine (R03471, EC 2.7.1.49). Catalysed by hydroxymethylpyrimidine kinase / phosphomethylpyrimidine kinase / thiamine-phosphate diphosphorylase: thiE_thiD.
(3) 4-Amino-2-methyl-5-(phosphooxymethyl)pyrimidine => 4-Amino-5-hydroxymethyl-2-methylpyrimidine diphosphate. Reaction R04509 (thiE_thiD), as in step 7 of module M00127.
(4) 4-Amino-5-hydroxymethyl-2-methylpyrimidine diphosphate + 4-Methyl-5-(2-phosphooxyethyl)thiazole => Thiamin monophosphate. 4-Amino-5-hydroxymethyl-2-methylpyrimidine diphosphate + 4-Methyl-5-(2-phosphooxyethyl)thiazole <=> Diphosphate + Thiamin monophosphate (R03223, EC 2.5.1.3). Catalysed by thiamine-phosphate pyrophosphorylase: tenI; hydroxymethylpyrimidine kinase / phosphomethylpyrimidine kinase / thiamine-phosphate diphosphorylase: thiE_thiD.

[Further reactions]
* Thiamin monophosphate => Thiamine. Thiamin monophosphate + H2O <=> Thiamine + Orthophosphate (R02135, EC 3.1.3.100). Catalysed by ribosome biogenesis GTPase / thiamine phosphate phosphatase: rsgA (Gbem_2785), Gbem_3146.
* Thiamin diphosphate => Thiamin monophosphate. Thiamin diphosphate + H2O <=> Thiamin monophosphate + Orthophosphate (R00615, EC 3.6.1.-). Catalysed by ribosome biogenesis GTPase / thiamine phosphate phosphatase: rsgA, Gbem_3146.
* Thiamin diphosphate => Thiamin triphosphate. Thiamin diphosphate + ADP <=> Thiamin triphosphate + AMP (R11319, EC 2.7.4.3). Catalysed by adenylate kinase: adk (Gbem_0954).
* D-Glyceraldehyde 3-phosphate + Pyruvate => 1-Deoxy-D-xylulose 5-phosphate. Pyruvate + D-Glyceraldehyde 3-phosphate <=> 1-Deoxy-D-xylulose 5-phosphate + CO2 (R05636, EC 2.2.1.7). Catalysed by 1-deoxy-D-xylulose-5-phosphate synthase: dxs-2 (Gbem_1258), dxs-1 (Gbem_3362).
* [Enzyme]-cysteine + L-Cysteine => [Enzyme]-S-sulfanylcysteine. [Enzyme]-cysteine + L-Cysteine <=> [Enzyme]-S-sulfanylcysteine + L-Alanine (R07460, EC 2.8.1.7). Catalysed by cysteine desulfurase: nifS (Gbem_1569).
